Pathway: Biosynthesis of siderophore group nonribosomal peptides - Streptomyces scabiei
KEGG pathway scb01053
Organism: Streptomyces scabiei (Prokaryotes > Bacteria > Actinomycetota > Streptomyces)
Derived from the reference map by orthology, which does not show that the pathway is active here.
Class: Metabolism > Metabolism of terpenoids and polyketides

## Reactions
- (2S,3S)-2,3-Dihydro-2,3-dihydroxybenzoate => 2,3-Dihydroxybenzoate. (2S,3S)-2,3-Dihydro-2,3-dihydroxybenzoate + NAD+ <=> 2,3-Dihydroxybenzoate + NADH + H+ (R01505, EC 1.3.1.28). Catalysed by 2,3-dihydro-2,3-dihydroxybenzoate dehydrogenase: SCAB_12031.
- 2,3-Dihydroxybenzoate => Enterochelin. 6 ATP + 3 2,3-Dihydroxybenzoate + 3 L-Serine <=> Enterochelin + 6 AMP + 6 Diphosphate (R07644, EC 6.3.2.14). Catalysed by enterobactin synthetase component D / holo-[acyl-carrier protein] synthase: SCAB_84091, SCAB_15441.
- Isochorismate => Salicylate. Isochorismate <=> Salicylate + Pyruvate (R06602, EC 4.2.99.21). Catalysed by salicylate synthetase: SCAB_1381.

## Other genes on the map
- SCAB_1481: putative non-ribosomal peptide synthase component [K12239; EC 6.2.1.69]
- SCAB_1471: putative non-ribosomal peptide synthase [K12240; EC 6.2.1.69]
- SCAB_1461: putative oxidoreductase [K12241]

## Compounds on the reference map, across all species
Citrate; 2,3-Dihydroxybenzoate; 3,4-Dihydroxybenzoate; Chorismate; Spermidine; Salicylate; Isochorismate; 3-Dehydroshikimate; (2S,3S)-2,3-Dihydro-2,3-dihydroxybenzoate; Enterochelin; Vibriobactin; Pyochelin; Yersiniabactin; Mycobactin S; Corynebactin; Myxochelin A; Myxochelin B; 3,4-Dihydroxybenzoyl-[aryl-carrier protein]; (3,4-Dihydroxybenzoyl)adenylate; N-Citryl-spermidine; N1-(3,4-Dihydroxybenzoyl)-N8-citryl spermidine; N8,N'8-Citryl-bis(spermidine); N1-(3,4-Dihydroxybenzoyl)-N8,N'8-citryl-bis(spermidine); Petrobactin

## Related pathways
- Phenylalanine, tyrosine and tryptophan biosynthesis
